Regulation of lemma joint development and leaf angle by cytokinin

Organism: Panicum hallii var. hallii ("HAL2")
Source: Plant Reactome R-PHH-9828944; GO: gravitropism (GO:0009630)

Inferred computationally, by protein orthology, from the curated rice pathway; names of forms and residue numbers follow that pathway's proteins.

Part of: Shoot gravitropism: development, growth, and architecture of shoot in response to gravity

Steps (the source gives no order):

(1) Degradation of isopentenyladenine
Equation: H+ + H2O + FAD + isopentenyladenine → FADH2 + 3-methyl-2-butenal + Adenine
Location: endoplasmic reticulum lumen
Catalysed by: CKX3 (GQ55_9G208300), cytokinin dehydrogenase activity (EC 1.5.99.12)
Where:
  isopentenyladenine = N(6)-dimethylallyladenine
  3-methyl-2-butenal = 3-methylbut-2-enal

(2) Degradation of trans-zeatin
Equation: H+ + H2O + FAD + trans-zeatin → FADH2 + Adenine + 3-methyl-4-trans-hydroxy-2-butenal
Location: endoplasmic reticulum lumen

(3) Degradation of trans-zeatin riboside
Equation: H+ + H2O + FAD + trans-zeatin riboside → FADH2 + adenosine + 3-methyl-4-trans-hydroxy-2-butenal
Location: endoplasmic reticulum lumen
Where:
  trans-zeatin riboside = 9-ribosyl-trans-zeatin

Participating genes (1): GQ55_9G208300